Pathway: D-Amino acid metabolism - Candidatus Palibaumannia cicadellinicola B-GSS
KEGG pathway bcig00470
Organism: Candidatus Palibaumannia cicadellinicola B-GSS (Prokaryotes > Bacteria > other Gammaproteobacteria > Palibaumannia)
The steps and any description are KEGG's general ones. This genome's genes are matched to them by orthology.
Class: Metabolism > Metabolism of other amino acids

## Reactions
- D-Alanine => D-Alanyl-D-alanine. ATP + 2 D-Alanine <=> ADP + Orthophosphate + D-Alanyl-D-alanine (R01150, EC 6.3.2.4). Catalysed by D-alanine-D-alanine ligase: ddlA (AB162_338).
- D-Glutamate => UDP-N-acetylmuramoyl-L-alanyl-D-glutamate. ATP + UDP-N-acetylmuramoyl-L-alanine + D-Glutamate <=> ADP + Orthophosphate + UDP-N-acetylmuramoyl-L-alanyl-D-glutamate (R02783, EC 6.3.2.9). Catalysed by UDP-N-acetylmuramoylalanine--D-glutamate ligase: murD (AB162_468).
- L-Glutamate <=> D-Glutamate (R00260, EC 5.1.1.3). Catalysed by glutamate racemase: murI (AB162_132).
